Pathway: Fatty acid biosynthesis - Mycolicibacter heraklionensis
KEGG pathway mher00061
Organism: Mycolicibacter heraklionensis (Prokaryotes > Bacteria > Actinomycetota > Mycolicibacter)
The steps and any description are KEGG's general ones. This genome's genes are matched to them by orthology.
Class: Metabolism > Lipid metabolism

Fatty acid biosynthesis, elongation (module M00083, complete in this genome):
1. Acetyl-[acyl-carrier protein] + Malonyl-[acyl-carrier protein] => Acetoacetyl-[acp]. Acetyl-[acyl-carrier protein] + Malonyl-[acyl-carrier protein] <=> Acetoacetyl-[acp] + CO2 + Acyl-carrier protein (R04355, EC 2.3.1.-). Catalysed by fatty acid synthase, bacteria type: K3U94_07540.
2. Acetoacetyl-[acp] <=> (3R)-3-Hydroxybutanoyl-[acyl-carrier protein]. (3R)-3-Hydroxybutanoyl-[acyl-carrier protein] + NADP+ <=> Acetoacetyl-[acp] + NADPH + H+ (R04533, EC 1.1.1.100, 2.3.1.-). Catalysed by 3-oxoacyl-[acyl-carrier protein] reductase: K3U94_23070, K3U94_01280, K3U94_04080, fabG (K3U94_10825), K3U94_20960, K3U94_20320; fatty acid synthase, bacteria type: K3U94_07540.
3. (3R)-3-Hydroxybutanoyl-[acyl-carrier protein] <=> But-2-enoyl-[acyl-carrier protein]. (3R)-3-Hydroxybutanoyl-[acyl-carrier protein] <=> But-2-enoyl-[acyl-carrier protein] + H2O (R04428, EC 2.3.1.-). Catalysed by fatty acid synthase, bacteria type: K3U94_07540.
4. But-2-enoyl-[acyl-carrier protein] <=> Butyryl-[acp]. Butyryl-[acp] + NAD+ <=> But-2-enoyl-[acyl-carrier protein] + NADH + H+ (R04429, EC 1.3.1.9, 2.3.1.-). Catalysed by enoyl-[acyl-carrier protein] reductase II: K3U94_11605; fatty acid synthase, bacteria type: K3U94_07540.
5. Butyryl-[acp] + Malonyl-[acyl-carrier protein] => 3-Oxohexanoyl-[acp]. Butyryl-[acp] + Malonyl-[acyl-carrier protein] <=> 3-Oxohexanoyl-[acp] + CO2 + Acyl-carrier protein (R04952, EC 2.3.1.-). Catalysed by fatty acid synthase, bacteria type: K3U94_07540.
6. 3-Oxohexanoyl-[acp] <=> (3R)-3-Hydroxyhexanoyl-[acyl-carrier protein]. (3R)-3-Hydroxyhexanoyl-[acyl-carrier protein] + NADP+ <=> 3-Oxohexanoyl-[acp] + NADPH + H+ (R04953, EC 1.1.1.100, 2.3.1.-). Catalysed by 3-oxoacyl-[acyl-carrier protein] reductase: K3U94_23070, K3U94_01280, K3U94_04080, fabG, K3U94_20960, K3U94_20320; fatty acid synthase, bacteria type: K3U94_07540.
7. (3R)-3-Hydroxyhexanoyl-[acyl-carrier protein] <=> trans-Hex-2-enoyl-[acp]. (3R)-3-Hydroxyhexanoyl-[acyl-carrier protein] <=> trans-Hex-2-enoyl-[acp] + H2O (R04954, EC 2.3.1.-). Catalysed by fatty acid synthase, bacteria type: K3U94_07540.
8. trans-Hex-2-enoyl-[acp] <=> Hexanoyl-[acp]. Hexanoyl-[acp] + NAD+ <=> trans-Hex-2-enoyl-[acp] + NADH + H+ (R04955, EC 1.3.1.9, 2.3.1.-). Catalysed by enoyl-[acyl-carrier protein] reductase II: K3U94_11605; fatty acid synthase, bacteria type: K3U94_07540.
9. Hexanoyl-[acp] + Malonyl-[acyl-carrier protein] => 3-Oxooctanoyl-[acp]. Hexanoyl-[acp] + Malonyl-[acyl-carrier protein] <=> 3-Oxooctanoyl-[acp] + CO2 + Acyl-carrier protein (R04957, EC 2.3.1.-). Catalysed by fatty acid synthase, bacteria type: K3U94_07540.
10. 3-Oxooctanoyl-[acp] <=> (3R)-3-Hydroxyoctanoyl-[acyl-carrier protein]. (3R)-3-Hydroxyoctanoyl-[acyl-carrier protein] + NADP+ <=> 3-Oxooctanoyl-[acp] + NADPH + H+ (R04536, EC 1.1.1.100, 2.3.1.-). Catalysed by 3-oxoacyl-[acyl-carrier protein] reductase: K3U94_23070, K3U94_01280, K3U94_04080, fabG, K3U94_20960, K3U94_20320; fatty acid synthase, bacteria type: K3U94_07540.
11. (3R)-3-Hydroxyoctanoyl-[acyl-carrier protein] <=> trans-Oct-2-enoyl-[acp]. (3R)-3-Hydroxyoctanoyl-[acyl-carrier protein] <=> trans-Oct-2-enoyl-[acp] + H2O (R04537, EC 2.3.1.-). Catalysed by fatty acid synthase, bacteria type: K3U94_07540.
12. trans-Oct-2-enoyl-[acp] <=> Octanoyl-[acp]. Octanoyl-[acp] + NAD+ <=> trans-Oct-2-enoyl-[acp] + NADH + H+ (R04958, EC 1.3.1.9, 2.3.1.-). Catalysed by enoyl-[acyl-carrier protein] reductase II: K3U94_11605; fatty acid synthase, bacteria type: K3U94_07540.
13. Octanoyl-[acp] + Malonyl-[acyl-carrier protein] => 3-Oxodecanoyl-[acp]. Octanoyl-[acp] + Malonyl-[acyl-carrier protein] <=> 3-Oxodecanoyl-[acp] + CO2 + Acyl-carrier protein (R04960, EC 2.3.1.-). Catalysed by fatty acid synthase, bacteria type: K3U94_07540.
14. 3-Oxodecanoyl-[acp] <=> (3R)-3-Hydroxydecanoyl-[acyl-carrier protein]. (3R)-3-Hydroxydecanoyl-[acyl-carrier protein] + NADP+ <=> 3-Oxodecanoyl-[acp] + NADPH (R04534, EC 1.1.1.100, 2.3.1.-). Catalysed by 3-oxoacyl-[acyl-carrier protein] reductase: K3U94_23070, K3U94_01280, K3U94_04080, fabG, K3U94_20960, K3U94_20320; fatty acid synthase, bacteria type: K3U94_07540.
15. (3R)-3-Hydroxydecanoyl-[acyl-carrier protein] <=> trans-Dec-2-enoyl-[acp]. (3R)-3-Hydroxydecanoyl-[acyl-carrier protein] <=> trans-Dec-2-enoyl-[acp] + H2O (R04535, EC 2.3.1.-). Catalysed by fatty acid synthase, bacteria type: K3U94_07540.
16. trans-Dec-2-enoyl-[acp] <=> Decanoyl-[acp]. Decanoyl-[acp] + NAD+ <=> trans-Dec-2-enoyl-[acp] + NADH + H+ (R04961, EC 1.3.1.9, 2.3.1.-). Catalysed by enoyl-[acyl-carrier protein] reductase II: K3U94_11605; fatty acid synthase, bacteria type: K3U94_07540.
17. Decanoyl-[acp] + Malonyl-[acyl-carrier protein] => 3-Oxododecanoyl-[acp]. Decanoyl-[acp] + Malonyl-[acyl-carrier protein] <=> 3-Oxododecanoyl-[acp] + CO2 + Acyl-carrier protein (R04963, EC 2.3.1.-). Catalysed by fatty acid synthase, bacteria type: K3U94_07540.
18. 3-Oxododecanoyl-[acp] <=> (3R)-3-Hydroxydodecanoyl-[acyl-carrier protein]. (3R)-3-Hydroxydodecanoyl-[acyl-carrier protein] + NADP+ <=> 3-Oxododecanoyl-[acp] + NADPH + H+ (R04964, EC 1.1.1.100, 2.3.1.-). Catalysed by 3-oxoacyl-[acyl-carrier protein] reductase: K3U94_23070, K3U94_01280, K3U94_04080, fabG, K3U94_20960, K3U94_20320; fatty acid synthase, bacteria type: K3U94_07540.
19. (3R)-3-Hydroxydodecanoyl-[acyl-carrier protein] <=> trans-Dodec-2-enoyl-[acp]. (3R)-3-Hydroxydodecanoyl-[acyl-carrier protein] <=> trans-Dodec-2-enoyl-[acp] + H2O (R04965, EC 2.3.1.-). Catalysed by fatty acid synthase, bacteria type: K3U94_07540.
20. trans-Dodec-2-enoyl-[acp] <=> Dodecanoyl-[acyl-carrier protein]. Dodecanoyl-[acyl-carrier protein] + NAD+ <=> trans-Dodec-2-enoyl-[acp] + NADH + H+ (R04724, EC 1.3.1.9, 2.3.1.-). Catalysed by enoyl-[acyl-carrier protein] reductase II: K3U94_11605; fatty acid synthase, bacteria type: K3U94_07540.
21. Dodecanoyl-[acyl-carrier protein] + Malonyl-[acyl-carrier protein] => 3-Oxotetradecanoyl-[acp]. Dodecanoyl-[acyl-carrier protein] + Malonyl-[acyl-carrier protein] <=> 3-Oxotetradecanoyl-[acp] + CO2 + Acyl-carrier protein (R04726, EC 2.3.1.-). Catalysed by fatty acid synthase, bacteria type: K3U94_07540.
22. 3-Oxotetradecanoyl-[acp] <=> (3R)-3-Hydroxytetradecanoyl-[acyl-carrier protein]. (3R)-3-Hydroxytetradecanoyl-[acyl-carrier protein] + NADP+ <=> 3-Oxotetradecanoyl-[acp] + NADPH + H+ (R04566, EC 1.1.1.100, 2.3.1.-). Catalysed by 3-oxoacyl-[acyl-carrier protein] reductase: K3U94_23070, K3U94_01280, K3U94_04080, fabG, K3U94_20960, K3U94_20320; fatty acid synthase, bacteria type: K3U94_07540.
23. (3R)-3-Hydroxytetradecanoyl-[acyl-carrier protein] <=> trans-Tetradec-2-enoyl-[acp]. (3R)-3-Hydroxytetradecanoyl-[acyl-carrier protein] <=> trans-Tetradec-2-enoyl-[acp] + H2O (R04568, EC 2.3.1.-). Catalysed by fatty acid synthase, bacteria type: K3U94_07540.
24. trans-Tetradec-2-enoyl-[acp] <=> Tetradecanoyl-[acp]. Tetradecanoyl-[acp] + NAD+ <=> trans-Tetradec-2-enoyl-[acp] + NADH + H+ (R04966, EC 1.3.1.9, 2.3.1.-). Catalysed by enoyl-[acyl-carrier protein] reductase II: K3U94_11605; fatty acid synthase, bacteria type: K3U94_07540.
25. Tetradecanoyl-[acp] + Malonyl-[acyl-carrier protein] => 3-Oxohexadecanoyl-[acp]. Tetradecanoyl-[acp] + Malonyl-[acyl-carrier protein] <=> 3-Oxohexadecanoyl-[acp] + CO2 + Acyl-carrier protein (R04968, EC 2.3.1.-). Catalysed by fatty acid synthase, bacteria type: K3U94_07540.
26. 3-Oxohexadecanoyl-[acp] <=> (3R)-3-Hydroxypalmitoyl-[acyl-carrier protein]. (3R)-3-Hydroxypalmitoyl-[acyl-carrier protein] + NADP+ <=> 3-Oxohexadecanoyl-[acp] + NADPH + H+ (R04543, EC 1.1.1.100, 2.3.1.-). Catalysed by 3-oxoacyl-[acyl-carrier protein] reductase: K3U94_23070, K3U94_01280, K3U94_04080, fabG, K3U94_20960, K3U94_20320; fatty acid synthase, bacteria type: K3U94_07540.
27. (3R)-3-Hydroxypalmitoyl-[acyl-carrier protein] <=> trans-Hexadec-2-enoyl-[acp]. (3R)-3-Hydroxypalmitoyl-[acyl-carrier protein] <=> trans-Hexadec-2-enoyl-[acp] + H2O (R04544, EC 2.3.1.-). Catalysed by fatty acid synthase, bacteria type: K3U94_07540.
28. trans-Hexadec-2-enoyl-[acp] <=> Hexadecanoyl-[acp]. Hexadecanoyl-[acp] + NAD+ <=> trans-Hexadec-2-enoyl-[acp] + NADH + H+ (R04969, EC 1.3.1.9, 2.3.1.-). Catalysed by enoyl-[acyl-carrier protein] reductase II: K3U94_11605; fatty acid synthase, bacteria type: K3U94_07540.

Fatty acid biosynthesis, initiation (module M00082, complete in this genome):
1. Acetyl-CoA <=> Malonyl-CoA. ATP + Acetyl-CoA + HCO3- <=> ADP + Orthophosphate + Malonyl-CoA (R00742, EC 6.4.1.2). Catalysed by acetyl-CoA carboxylase biotin carboxyl carrier protein: K3U94_16715; acetyl-CoA/propionyl-CoA/long-chain acyl-CoA carboxylase, biotin carboxylase, biotin carboxyl carrier protein: K3U94_17205; acetyl-CoA/propionyl-CoA carboxylase carboxyl transferase subunit: K3U94_09070.
2. Malonyl-CoA => Malonyl-[acyl-carrier protein]. Malonyl-CoA + Acyl-carrier protein <=> CoA + Malonyl-[acyl-carrier protein] (R01626, EC 2.3.1.39, 2.3.1.-). Catalysed by [acyl-carrier-protein] S-malonyltransferase: K3U94_09090; fatty acid synthase, bacteria type: K3U94_07540.
3. From the substrate of step 1: Acetyl-CoA => Acetyl-[acyl-carrier protein]. Acetyl-CoA + Acyl-carrier protein <=> CoA + Acetyl-[acyl-carrier protein] (R01624, EC 2.3.1.-). Catalysed by fatty acid synthase, bacteria type: K3U94_07540.
4. Acetyl-[acyl-carrier protein] + Malonyl-[acyl-carrier protein] => Acetoacetyl-[acp]. Reaction R04355 (K3U94_07540), as in step 1 of module M00083.
Alternative to steps 3-4: Acetyl-CoA + Malonyl-[acyl-carrier protein] => Acetoacetyl-[acp]. Acetyl-CoA + Malonyl-[acyl-carrier protein] <=> Acetoacetyl-[acp] + CoA + CO2 (R10707, EC 2.3.1.180). Catalysed by 3-oxoacyl-[acyl-carrier-protein] synthase III: K3U94_03440.

Further reactions:
Hexadecanoic acid => Palmitoyl-CoA. ATP + Hexadecanoic acid + CoA <=> AMP + Palmitoyl-CoA + Diphosphate (R01280, EC 6.2.1.3). Catalysed by long-chain-fatty-acid---CoA ligase: K3U94_01605, K3U94_09510, K3U94_18610, K3U94_20665.
3-Oxoacyl-[acyl-carrier protein] <=> (3R)-3-Hydroxyacyl-[acyl-carrier protein]. (3R)-3-Hydroxyacyl-[acyl-carrier protein] + NADP+ <=> 3-Oxoacyl-[acyl-carrier protein] + NADPH + H+ (R02767, EC 1.1.1.100). Catalysed by 3-oxoacyl-[acyl-carrier protein] reductase: K3U94_23070, K3U94_01280, K3U94_04080, fabG, K3U94_20960, K3U94_20320.
trans-2,3-Dehydroacyl-[acyl-carrier protein] <=> Acyl-[acyl-carrier protein]. Acyl-[acyl-carrier protein] + NAD+ <=> trans-2,3-Dehydroacyl-[acyl-carrier protein] + NADH + H+ (R01403, EC 1.3.1.9). Catalysed by enoyl-[acyl-carrier protein] reductase II: K3U94_11605.
Hexadecanoyl-[acp] + Malonyl-[acyl-carrier protein] => 3-Oxostearoyl-[acp]. Hexadecanoyl-[acp] + Malonyl-[acyl-carrier protein] <=> 3-Oxostearoyl-[acp] + Acyl-carrier protein + CO2 (R07762, EC 2.3.1.-). Catalysed by fatty acid synthase, bacteria type: K3U94_07540.
3-Oxostearoyl-[acp] <=> (3R)-3-Hydroxyoctadecanoyl-[acyl-carrier protein]. 3-Oxostearoyl-[acp] + NADPH + H+ <=> (3R)-3-Hydroxyoctadecanoyl-[acyl-carrier protein] + NADP+ (R07763, EC 1.1.1.100, 2.3.1.-). Catalysed by 3-oxoacyl-[acyl-carrier protein] reductase: K3U94_23070, K3U94_01280, K3U94_04080, fabG, K3U94_20960, K3U94_20320; fatty acid synthase, bacteria type: K3U94_07540.
(3R)-3-Hydroxyoctadecanoyl-[acyl-carrier protein] <=> (2E)-Octadecenoyl-[acp]. (3R)-3-Hydroxyoctadecanoyl-[acyl-carrier protein] <=> (2E)-Octadecenoyl-[acp] + H2O (R07764, EC 2.3.1.-). Catalysed by fatty acid synthase, bacteria type: K3U94_07540.
(2E)-Octadecenoyl-[acp] <=> Octadecanoyl-[acyl-carrier protein]. (2E)-Octadecenoyl-[acp] + NADH + H+ <=> Octadecanoyl-[acyl-carrier protein] + NAD+ (R07765, EC 1.3.1.9, 2.3.1.-). Catalysed by enoyl-[acyl-carrier protein] reductase II: K3U94_11605; fatty acid synthase, bacteria type: K3U94_07540.
Octadecanoyl-[acyl-carrier protein] => Oleoyl-[acyl-carrier protein]. Octadecanoyl-[acyl-carrier protein] + 2 Reduced ferredoxin + Oxygen + 2 H+ <=> Oleoyl-[acyl-carrier protein] + 2 Oxidized ferredoxin + 2 H2O (R03370, EC 1.14.19.2). Catalysed by acyl-[acyl-carrier protein] desaturase: K3U94_04720, K3U94_19945; acyl-[acyl-carrier protein] desaturase: K3U94_05835.
Hexadecanoyl-[acp] => Hexadecenoyl-[acyl-carrier protein]. Hexadecanoyl-[acp] + 2 Reduced ferredoxin + Oxygen + 2 H+ <=> Hexadecenoyl-[acyl-carrier protein] + 2 Oxidized ferredoxin + 2 H2O (R08161, EC 1.14.19.2). Catalysed by acyl-[acyl-carrier protein] desaturase: K3U94_04720, K3U94_19945; acyl-[acyl-carrier protein] desaturase: K3U94_05835.
Hexadecanoyl-[acp] => Palmitoyl-CoA. Hexadecanoyl-[acp] + CoA <=> Palmitoyl-CoA + Acyl-carrier protein (R10700, EC 2.3.1.-). Catalysed by fatty acid synthase, bacteria type: K3U94_07540.
Long-chain fatty acid => Long-chain acyl-CoA. ATP + Long-chain fatty acid + CoA <=> AMP + Diphosphate + Long-chain acyl-CoA (R00390, EC 6.2.1.3). Catalysed by long-chain-fatty-acid---CoA ligase: K3U94_01605, K3U94_09510, K3U94_18610, K3U94_20665.
Malonyl-CoA + Acetyl-CoA => Long-chain acyl-CoA. Acetyl-CoA + n Malonyl-CoA + n NADPH + n NADH + 2n H+ <=> Long-chain acyl-CoA + n CoA + n CO2 + n NADP+ + n NAD+ + n H2O (R12328, EC 2.3.1.-). Catalysed by fatty acid synthase, bacteria type: K3U94_07540.

Other genes on the map:
K3U94_08380: acyl carrier protein [K02078]
K3U94_09085: acyl carrier protein [K02078]
K3U94_12970: acyl carrier protein [K02078]

Modules complete in this genome:
beta-Oxidation, acyl-CoA synthesis (M00086)
Fatty acid biosynthesis, initiation (M00082)
Fatty acid biosynthesis, elongation (M00083)
